Pathway: Fatty acid elongation - Aspergillus fumigatus
KEGG pathway afm00062
Organism: Aspergillus fumigatus (Eukaryotes > Fungi > Ascomycetes > Eurotiomycetes)
Derived from the reference map by orthology, which does not show that the pathway is active here.
Class: Metabolism > Lipid metabolism

## Reactions
- (3S)-3-Hydroxyacyl-CoA <=> trans-2,3-Dehydroacyl-CoA. (3S)-3-Hydroxyacyl-CoA <=> trans-2,3-Dehydroacyl-CoA + H2O (R02685, EC 4.2.1.17). Catalysed by enoyl-CoA hydratase: AFUA_2G10920, AFUA_8G01210.
- trans-2,3-Dehydroacyl-CoA => Acyl-CoA. Acyl-CoA + NADP+ <=> trans-2,3-Dehydroacyl-CoA + NADPH + H+ (R07162, EC 1.3.1.38). Catalysed by mitochondrial enoyl-[acyl-carrier protein] reductase / trans-2-enoyl-CoA reductase: AFUA_3G04150.
- (S)-Hydroxyhexanoyl-CoA <=> trans-Hex-2-enoyl-CoA. (S)-Hydroxyhexanoyl-CoA <=> trans-Hex-2-enoyl-CoA + H2O (R04749, EC 4.2.1.17). Catalysed by enoyl-CoA hydratase: AFUA_2G10920, AFUA_8G01210.
- trans-Hex-2-enoyl-CoA => Hexanoyl-CoA. trans-Hex-2-enoyl-CoA + NADPH + H+ <=> Hexanoyl-CoA + NADP+ (R06985, EC 1.3.1.38). Catalysed by mitochondrial enoyl-[acyl-carrier protein] reductase / trans-2-enoyl-CoA reductase: AFUA_3G04150.
- (S)-3-Hydroxyoctanoyl-CoA <=> trans-Oct-2-enoyl-CoA. (S)-3-Hydroxyoctanoyl-CoA <=> trans-Oct-2-enoyl-CoA + H2O (R04746, EC 4.2.1.17). Catalysed by enoyl-CoA hydratase: AFUA_2G10920, AFUA_8G01210.
- trans-Oct-2-enoyl-CoA => Octanoyl-CoA. Octanoyl-CoA + NADP+ <=> trans-Oct-2-enoyl-CoA + NADPH + H+ (R03776, EC 1.3.1.38). Catalysed by mitochondrial enoyl-[acyl-carrier protein] reductase / trans-2-enoyl-CoA reductase: AFUA_3G04150.
- (S)-Hydroxydecanoyl-CoA <=> trans-Dec-2-enoyl-CoA. (S)-Hydroxydecanoyl-CoA <=> trans-Dec-2-enoyl-CoA + H2O (R04744, EC 4.2.1.17). Catalysed by enoyl-CoA hydratase: AFUA_2G10920, AFUA_8G01210.
- trans-Dec-2-enoyl-CoA => Decanoyl-CoA. Decanoyl-CoA + NADP+ <=> trans-Dec-2-enoyl-CoA + NADPH + H+ (R04753, EC 1.3.1.38). Catalysed by mitochondrial enoyl-[acyl-carrier protein] reductase / trans-2-enoyl-CoA reductase: AFUA_3G04150.
- (S)-3-Hydroxydodecanoyl-CoA <=> 2-trans-Dodecenoyl-CoA. (S)-3-Hydroxydodecanoyl-CoA <=> 2-trans-Dodecenoyl-CoA + H2O (R04170, EC 4.2.1.17). Catalysed by enoyl-CoA hydratase: AFUA_2G10920, AFUA_8G01210.
- 2-trans-Dodecenoyl-CoA => Lauroyl-CoA. Lauroyl-CoA + NADP+ <=> 2-trans-Dodecenoyl-CoA + NADPH + H+ (R03856, EC 1.3.1.38). Catalysed by mitochondrial enoyl-[acyl-carrier protein] reductase / trans-2-enoyl-CoA reductase: AFUA_3G04150.
- (S)-3-Hydroxytetradecanoyl-CoA <=> trans-Tetradec-2-enoyl-CoA. (S)-3-Hydroxytetradecanoyl-CoA <=> trans-Tetradec-2-enoyl-CoA + H2O (R04740, EC 4.2.1.17). Catalysed by enoyl-CoA hydratase: AFUA_2G10920, AFUA_8G01210.
- trans-Tetradec-2-enoyl-CoA => Tetradecanoyl-CoA. Tetradecanoyl-CoA + NADP+ <=> trans-Tetradec-2-enoyl-CoA + NADPH + H+ (R03989, EC 1.3.1.38). Catalysed by mitochondrial enoyl-[acyl-carrier protein] reductase / trans-2-enoyl-CoA reductase: AFUA_3G04150.
- (S)-3-Hydroxyhexadecanoyl-CoA <=> trans-Hexadec-2-enoyl-CoA. (S)-3-Hydroxyhexadecanoyl-CoA <=> trans-Hexadec-2-enoyl-CoA + H2O (R04738, EC 4.2.1.17). Catalysed by enoyl-CoA hydratase: AFUA_2G10920, AFUA_8G01210.
- trans-Hexadec-2-enoyl-CoA => Palmitoyl-CoA. Palmitoyl-CoA + NADP+ <=> trans-Hexadec-2-enoyl-CoA + NADPH + H+ (R01278, EC 1.3.1.38). Catalysed by mitochondrial enoyl-[acyl-carrier protein] reductase / trans-2-enoyl-CoA reductase: AFUA_3G04150.
- Palmitoyl-CoA => Hexadecanoic acid. Palmitoyl-CoA + H2O <=> CoA + Hexadecanoic acid (R01274, EC 3.1.2.22). Catalysed by palmitoyl-protein thioesterase: AFUA_3G14060.
- Malonyl-CoA + Very-long-chain acyl-CoA => Very-long-chain 3-oxoacyl-CoA. Very-long-chain acyl-CoA + Malonyl-CoA <=> Very-long-chain 3-oxoacyl-CoA + CO2 + CoA (R10825, EC 2.3.1.199). Catalysed by fatty acid elongase 3: AFUA_5G02760.
- Very-long-chain 3-oxoacyl-CoA => Very-long-chain (3R)-3-hydroxyacyl-CoA. Very-long-chain (3R)-3-hydroxyacyl-CoA + NADP+ <=> Very-long-chain 3-oxoacyl-CoA + NADPH + H+ (R10826, EC 1.1.1.330). Catalysed by 17beta-estradiol 17-dehydrogenase / very-long-chain 3-oxoacyl-CoA reductase: AFUA_2G11540.
- Very-long-chain (3R)-3-hydroxyacyl-CoA => Very-long-chain trans-2,3-dehydroacyl-CoA. Very-long-chain (3R)-3-hydroxyacyl-CoA <=> Very-long-chain trans-2,3-dehydroacyl-CoA + H2O (R10827, EC 4.2.1.134). Catalysed by very-long-chain (3R)-3-hydroxyacyl-CoA dehydratase: AFUA_4G10270.
- Very-long-chain trans-2,3-dehydroacyl-CoA => Long-chain acyl-CoA. Very-long-chain acyl-CoA + NADP+ <=> Very-long-chain trans-2,3-dehydroacyl-CoA + NADPH + H+ (R10828, EC 1.3.1.93). Catalysed by very-long-chain enoyl-CoA reductase: AFUA_4G10760.

## Compounds on the reference map, across all species
Acetyl-CoA; Acyl-CoA; Malonyl-CoA; Butanoyl-CoA; Palmitoyl-CoA; Fatty acid; Hexadecanoic acid; 3-Oxoacyl-CoA; 2,3-Dehydroacyl-CoA; Long-chain fatty acid; (3S)-3-Hydroxyacyl-CoA; trans-2,3-Dehydroacyl-CoA; Lauroyl-CoA; Octanoyl-CoA; Tetradecanoyl-CoA; Long-chain acyl-CoA; 2-trans-Dodecenoyl-CoA; (S)-3-Hydroxyhexadecanoyl-CoA; 3-Oxopalmitoyl-CoA; (S)-3-Hydroxytetradecanoyl-CoA; 3-Oxotetradecanoyl-CoA; (S)-3-Hydroxydodecanoyl-CoA; 3-Oxododecanoyl-CoA; (S)-Hydroxydecanoyl-CoA; 3-Oxodecanoyl-CoA; (S)-3-Hydroxyoctanoyl-CoA; 3-Oxooctanoyl-CoA; (S)-Hydroxyhexanoyl-CoA; 3-Oxohexanoyl-CoA; Hexanoyl-CoA; trans-Hex-2-enoyl-CoA; trans-Hexadec-2-enoyl-CoA; trans-Tetradec-2-enoyl-CoA; Decanoyl-CoA; trans-Dec-2-enoyl-CoA; trans-Oct-2-enoyl-CoA; Very-long-chain acyl-CoA; Very-long-chain 3-oxoacyl-CoA; Very-long-chain (3R)-3-hydroxyacyl-CoA; Very-long-chain trans-2,3-dehydroacyl-CoA

## Modules complete in this genome
- Fatty acid elongation in endoplasmic reticulum (M00415)

## Related pathways
- Fatty acid degradation
